# CUC1 targets

Organism: Arabidopsis thaliana
Source: PlantRegMap

Targets with a motif in open or footprinted chromatin (245):
AT5G24080, AT3G24570, WRKY23, CYP76C2, ORA47, AT3G24580, LBD31, AT1G73340, AT4G39670, WRKY75, CYP81D8, AT2G29360, AT1G05240, AT1G49150, AT1G52430, NDA1, AT1G07120, FHY1, AT3G19508, MGE1, iPGAM1, AT2G18193, AT5G64230, AT2G41730, AT4G08730,
CYP710A1, AT1G69630, ABS2, AT1G17510, AT2G34380, AT5G59930, AT1G06640, AT2G35470, AT1G15240, AT3G26580, AT3G21781, AT1G26410, AT2G35480, AT2G36540, CLE9, AtRZ-1c, AT1G30757, ATLIG4, AT1G60995, AT1G62820, AT5G02385, AT4G25580, AT1G77480, ICK1, AT5G65240,
AT5G14690, AT3G15420, CRF5, AT1G75580, SNF7.1, SPPL5, CSLB01, AT1G13310, AOX1A, ZCF37, AT1G77730, AT4G36660, AT1G51840, AT3G45730, CAX7, PTAC16, AT4G34360, AT5G54450, AT5G38700, AT1G11572, AT1G65160, AT2G39630, CEN2, AT1G65120, ACYB-2,
AT2G24420, AT3G52350, AT5G23340, AT2G38823, AT1G32920, AT3G09405, AT4G38560, AT4G01180, RLP36, AT4G25090, NAC102, NAP7, AT1G09920, MIR156h, AT4G36970, PKT4, AT4G38710, AT2G32380, CYP86C3, AT4G08740, AT5G49350, SK42, TH1, PAE2, AT3G10320,
AT3G02590, GAE2, AT5G06970, AT3G05193, AT3G17626, AT5G09770, AT5G44390, CYP718, AT2G22660, AT2G31410, AT5G14730, AT3G11780, AT1G01453, AT5G10190, AT1G13380, LOX6, WRKY51, AT5G42290, AT3G60410, AT3G54130, AT1G49140, TAPX, LGT8, AT5G58210, ALIS5,
AT3G63290, AT5G51530, AT2G18190, TTL4, AT1G19690, DBR1, SEC, AT2G32600, CYP86C2, ABCB4, AT1G23710, AT2G18670, AT1G50100, AT2G21780, HIS1-3, AT5G52490, AT1G52450, OCT5, AT5G55980, AT1G61880, AT2G22650, ABC4, MPK14, AT1G48953, AT4G33170,
AT3G21790, AT3G53490, AT3G01190, BZIP49, NAC010, HO4, ChiC, AT4G38552, AT5G13140, RHD1, AT1G65150, AT5G67200, ANAC087, AT5G53960, AT4G28460, OFP17, CER1, AT3G58210, AT3G45330, AT3G15430, AT5G44345, AT3G10680, AT3G15040, EP1, AT5G40040,
AT1G04990, AT2G38790, AT5G41780, CRK36, PHYB, FBH3, AT4G29905, AT1G24440, PAE1, AT4G28330, AT5G57080, AT5G10340, AT5G35690, AT3G46890, AT5G14980, DPE1, AT1G17310, AT3G11415, AT2G24370, AT1G59950, AT1G35330, AT4G33970, AT5G52420, AT5G38610, AT3G26720,
AT3G50690, SNL4, VDD, BAG2, AT1G13195, AT4G27980, LCR60, ABCG28, AT1G15230, ABCA3, GRF8, APX3, AT1G79910, AT1G20760, AT1G49900, AT1G23830, AT1G05700, PHB5, TUA5, AT5G64541, OWL1, SKIP5, AT2G37800, AT2G30840, AT1G50930,
AT3G11800, AT5G24040, AT5G60750, GAD5, NAT7, AT3G53980, AT1G20750, CPK5, AT5G25840, AT5G40690, AT2G33855, MYB45, AT3G25573, AT3G06780, AT4G25800, AT3G05350, AT1G72760, AT5G15390, CRK18, ALDH5F1

Transcription factor gene: AT3G15170
